Citrate cycle (TCA cycle) - Actinosynnema pretiosum
KEGG pathway apre00020
Organism: Actinosynnema pretiosum (Prokaryotes > Bacteria > Actinomycetota > Actinosynnema)
Projected from a reference pathway through KEGG orthologs, so not all of it need apply to this organism.
Class: Metabolism > Carbohydrate metabolism

[Citrate cycle (TCA cycle, Krebs cycle) (module M00009, complete in this genome)]
Step 1: Acetyl-CoA + Oxaloacetate <=> Citrate. Citrate + CoA <=> Acetyl-CoA + H2O + Oxaloacetate (R00351, EC 2.3.3.1). Catalysed by citrate synthase: CNX65_02590, CNX65_02680.
Step 2: Citrate <=> Isocitrate. Citrate <=> cis-Aconitate + H2O (R01325, EC 4.2.1.3). Catalysed by aconitate hydratase A / 2-methylisocitrate dehydratase: acnA (CNX65_10880). Then: Isocitrate <=> cis-Aconitate + H2O (R01900, EC 4.2.1.3). Catalysed by aconitate hydratase A / 2-methylisocitrate dehydratase: acnA. Alternatively: Citrate <=> Isocitrate (R01324, EC 4.2.1.3). Catalysed by aconitate hydratase A / 2-methylisocitrate dehydratase: acnA.
Step 3: Isocitrate => 2-Oxoglutarate. Isocitrate + NADP+ <=> Oxalosuccinate + NADPH + H+ (R01899, EC 1.1.1.42). Catalysed by isocitrate dehydrogenase: CNX65_31790. Then: Oxalosuccinate <=> 2-Oxoglutarate + CO2 (R00268, EC 1.1.1.42). Catalysed by isocitrate dehydrogenase: CNX65_31790. Alternatively: Isocitrate + NADP+ <=> 2-Oxoglutarate + CO2 + NADPH + H+ (R00267, EC 1.1.1.42). Catalysed by isocitrate dehydrogenase: CNX65_31790.
Step 4: 2-Oxoglutarate + Enzyme N6-(lipoyl)lysine => [Dihydrolipoyllysine-residue succinyltransferase] S-succinyldihydrolipoyllysine. 2-Oxoglutarate + Thiamin diphosphate <=> 3-Carboxy-1-hydroxypropyl-ThPP + CO2 (R00621, EC 1.2.4.2). Catalysed by multifunctional 2-oxoglutarate metabolism enzyme: CNX65_30790. Then: 3-Carboxy-1-hydroxypropyl-ThPP + Enzyme N6-(lipoyl)lysine <=> [Dihydrolipoyllysine-residue succinyltransferase] S-succinyldihydrolipoyllysine + Thiamin diphosphate (R03316, EC 1.2.4.2). Catalysed by multifunctional 2-oxoglutarate metabolism enzyme: CNX65_30790. Alternatively: 2-Oxoglutarate + Enzyme N6-(lipoyl)lysine <=> [Dihydrolipoyllysine-residue succinyltransferase] S-succinyldihydrolipoyllysine + CO2 (R01700, EC 1.2.4.2). Catalysed by multifunctional 2-oxoglutarate metabolism enzyme: CNX65_30790.
Step 5: [Dihydrolipoyllysine-residue succinyltransferase] S-succinyldihydrolipoyllysine <=> Succinyl-CoA + Enzyme N6-(dihydrolipoyl)lysine. Succinyl-CoA + Enzyme N6-(dihydrolipoyl)lysine <=> CoA + [Dihydrolipoyllysine-residue succinyltransferase] S-succinyldihydrolipoyllysine (R02570, EC 2.3.1.61). Catalysed by multifunctional 2-oxoglutarate metabolism enzyme: CNX65_30790.
Step 6: Enzyme N6-(dihydrolipoyl)lysine <=> Enzyme N6-(lipoyl)lysine. Enzyme N6-(dihydrolipoyl)lysine + NAD+ <=> Enzyme N6-(lipoyl)lysine + NADH + H+ (R07618, EC 1.8.1.4). Catalysed by dihydrolipoyl dehydrogenase: lpdA (CNX65_30265), lpdA (CNX65_06690).
Alternative to steps 4-5: 2-Oxoglutarate <=> Succinyl-CoA. 2 Reduced ferredoxin + Succinyl-CoA + CO2 + 2 H+ <=> 2 Oxidized ferredoxin + 2-Oxoglutarate + CoA (R01197, EC 1.2.7.11, 1.2.7.3). Catalysed by 2-oxoglutarate/2-oxoacid ferredoxin oxidoreductase subunit alpha: CNX65_32845; 2-oxoglutarate/2-oxoacid ferredoxin oxidoreductase subunit beta: CNX65_32850.
Step 7: Succinyl-CoA <=> Succinate. ATP + Succinate + CoA <=> ADP + Orthophosphate + Succinyl-CoA (R00405, EC 6.2.1.5). Catalysed by succinyl-CoA synthetase alpha subunit: CNX65_31935; succinyl-CoA synthetase beta subunit: CNX65_31940.
Step 8: Succinate <=> Fumarate. Quinone + Succinate <=> Hydroquinone + Fumarate (R02164, EC 1.3.5.1). Catalysed by succinate dehydrogenase flavoprotein subunit: CNX65_07075, CNX65_31720; succinate dehydrogenase iron-sulfur subunit: CNX65_07080, CNX65_31725; succinate dehydrogenase cytochrome b subunit: sdhC (CNX65_31710); succinate dehydrogenase membrane anchor subunit: CNX65_31715.
Step 9: Fumarate <=> (S)-Malate. (S)-Malate <=> Fumarate + H2O (R01082, EC 4.2.1.2). Catalysed by fumarate hydratase, class I: CNX65_07400; fumarate hydratase, class II: aspA (CNX65_03595).
Step 10: (S)-Malate <=> Oxaloacetate. (S)-Malate + NAD+ <=> Oxaloacetate + NADH + H+ (R00342, EC 1.1.1.37). Catalysed by malate dehydrogenase: CNX65_31860.

[Pyruvate oxidation, pyruvate => acetyl-CoA (module M00307, complete in this genome)]
Step 1: Pyruvate + Thiamin diphosphate => 2-(alpha-Hydroxyethyl)thiamine diphosphate. Pyruvate + Thiamin diphosphate <=> 2-(alpha-Hydroxyethyl)thiamine diphosphate + CO2 (R00014, EC 1.2.4.1). Catalysed by pyruvate dehydrogenase E1 component: aceE (CNX65_06595).
Step 2: 2-(alpha-Hydroxyethyl)thiamine diphosphate + Enzyme N6-(lipoyl)lysine <=> [Dihydrolipoyllysine-residue acetyltransferase] S-acetyldihydrolipoyllysine + Thiamin diphosphate (R03270, EC 1.2.4.1). Catalysed by pyruvate dehydrogenase E1 component: aceE.
Step 3: [Dihydrolipoyllysine-residue acetyltransferase] S-acetyldihydrolipoyllysine <=> Acetyl-CoA + Enzyme N6-(dihydrolipoyl)lysine. Acetyl-CoA + Enzyme N6-(dihydrolipoyl)lysine <=> CoA + [Dihydrolipoyllysine-residue acetyltransferase] S-acetyldihydrolipoyllysine (R02569, EC 2.3.1.12). Catalysed by pyruvate dehydrogenase E2 component (dihydrolipoyllysine-residue acetyltransferase): sucB (CNX65_06685).
Alternative to steps 1-3: Pyruvate => Acetyl-CoA. Pyruvate + CoA + NAD+ <=> Acetyl-CoA + CO2 + NADH + H+ (R00209, EC 1.2.1.104). Catalysed by pyruvate dehydrogenase E1 component: aceE; dihydrolipoyl dehydrogenase: lpdA; pyruvate dehydrogenase E2 component (dihydrolipoyllysine-residue acetyltransferase): sucB. Alternatively: 2 Reduced ferredoxin + Acetyl-CoA + CO2 + 2 H+ <=> 2 Oxidized ferredoxin + Pyruvate + CoA (R01196, EC 1.2.7.11). Catalysed by 2-oxoglutarate/2-oxoacid ferredoxin oxidoreductase subunit alpha: CNX65_32845; 2-oxoglutarate/2-oxoacid ferredoxin oxidoreductase subunit beta: CNX65_32850.
Step 4: Enzyme N6-(dihydrolipoyl)lysine <=> Enzyme N6-(lipoyl)lysine. Reaction R07618 (lpdA), as in step 6 of module M00009.

[Further reactions]
Oxaloacetate => Phosphoenolpyruvate. GTP + Oxaloacetate <=> GDP + Phosphoenolpyruvate + CO2 (R00431, EC 4.1.1.32). Catalysed by phosphoenolpyruvate carboxykinase (GTP): CNX65_34565.
Oxaloacetate => Phosphoenolpyruvate. ITP + Oxaloacetate <=> IDP + Phosphoenolpyruvate + CO2 (R00726, EC 4.1.1.32). Catalysed by phosphoenolpyruvate carboxykinase (GTP): CNX65_34565.
Pyruvate => Oxaloacetate. ATP + Pyruvate + HCO3- <=> ADP + Orthophosphate + Oxaloacetate (R00344, EC 6.4.1.1). Catalysed by pyruvate carboxylase: CNX65_29350.

[Modules complete in this genome]
Citrate cycle, first carbon oxidation, oxaloacetate => 2-oxoglutarate (M00010)
Citrate cycle, second carbon oxidation, 2-oxoglutarate => oxaloacetate (M00011)
Gluconeogenesis, oxaloacetate => fructose-6P (M00003)
Citrate cycle (TCA cycle, Krebs cycle) (M00009)
Pyruvate oxidation, pyruvate => acetyl-CoA (M00307)
